Aromatic amino acid biosynthesis in Gluconacetobacter diazotrophicus PA1 5 ATCC 49037

Genome GCF_000021325.1 (Alphaproteobacteria); 18 of 23 orthologous groups present.

- AroG2, 3-deoxy-D-arabino-heptulosonate 7-phosphate (DAHP) synthase (COG3200; EC 2.5.1.54): GDIA_RS02185 (WP_012226062.1, 470 aa)
- AroB, 3-dehydroquinate synthetase (COG0337; EC 4.2.3.4): GDIA_RS02045 (WP_012226013.1, 591 aa)
- AroD, 3-dehydroquinate dehydratase (COG0710; EC 4.2.1.10): GDIA_RS06940 (WP_244455117.1, 291 aa)
- AroQ, 3-dehydroquinate dehydratase (COG0757; EC 4.2.1.10): GDIA_RS10350 (WP_012554114.1, 151 aa)
- AroE, Shikimate 5-dehydrogenase (COG0169; EC 1.1.1.25): GDIA_RS08945 (WP_012222266.1, 285 aa), GDIA_RS17020 (WP_012554923.1, 292 aa)
- AroK, Shikimate kinase (COG0703; EC 2.7.1.71): GDIA_RS02045 (WP_012226013.1, 591 aa)
- AroA, 5-enolpyruvylshikimate-3-phosphate synthase (COG0128; EC 2.5.1.19): GDIA_RS14630 (WP_012228072.1, 449 aa)
- AroC, Chorismate synthase (COG0082; EC 4.2.3.5): GDIA_RS15695 (WP_012227664.1, 357 aa)
- PheA, Chorismate mutase (COG1605; EC 5.4.99.5): GDIA_RS00310 (WP_012225384.1, 111 aa)
- PheA2, Prephenate dehydratase (COG0077; EC 4.2.1.51): GDIA_RS00530 (WP_012225445.1, 287 aa)
- TyrA, Prephenate dehydrogenase (COG0287; EC 1.3.1.12): GDIA_RS06830 (WP_231854203.1, 246 aa), GDIA_RS09220 (WP_012225052.1, 302 aa)
- TrpE, Anthranilate/para-aminobenzoate synthases component I (COG0147): GDIA_RS00805 (WP_012225566.1, 522 aa), GDIA_RS09560 (WP_012224294.1, 464 aa)
- PabA, Anthranilate/para-aminobenzoate synthase component II (glutamine amidotransferase) (COG0512): GDIA_RS00810 (WP_012225568.1, 198 aa)
- TrpD, Anthranilate phosphoribosyltransferase glycosyltransferase domain (COG0547; EC 2.4.2.18): GDIA_RS00815 (WP_012225571.1, 376 aa)
- TrpF, Phosphoribosylanthranilate isomerase (COG0135; EC 5.3.1.24): GDIA_RS10255 (WP_012554096.1, 224 aa)
- TrpC, Indole-3-glycerol phosphate synthase (COG0134; EC 4.1.1.48): GDIA_RS00820 (WP_012225573.1, 283 aa)
- TrpA, Tryptophan synthase alpha chain (COG0159; EC 4.2.1.20): GDIA_RS09910 (WP_012224417.1, 274 aa)
- TrpB, Tryptophan synthase beta chain (COG0133; EC 4.2.1.20): GDIA_RS09915 (WP_012224419.1, 411 aa)
Not found in this genome: AroGA (COG2876), AroG1 (COG0722), AroK2 (COG1685), AroH (COG4401), TrpB2 (COG1350)
